Organism: Salvia bowleyana
Source: MapMan bin assignment (PLAZA 5.0)

Genes assigned to this bin (1):
- SalBow6G0054

MapMan bin: Protein biosynthesis > translation initiation > Pre-Initiation Complex (PIC) module > eIF2 Met-tRNA binding factor activity > eIF2-GDP recycling complex (eIF2B) > component eIF2B-gamma
Identifier: 17.4.1.2.3.3
Parent bin: Protein biosynthesis > translation initiation > Pre-Initiation Complex (PIC) module > eIF2 Met-tRNA binding factor activity > eIF2-GDP recycling complex (eIF2B)
